Severe drought

Organism: Olea europaea
Source: Plant Reactome R-OEU-9928831

Inferred computationally, by protein orthology, from the curated rice pathway; names of forms and residue numbers follow that pathway's proteins.

Part of: Flowering under drought stress

Steps (the source gives no order; links and order are inferred where one step's product is used by another):

Step 1: Expression of RCN1
Outputs: Homologues of RCN1
Location: nucleoplasm
Where:
  Homologues of RCN1 = any of OE9A048204, OE9A099730, OE9A026972, OE9A037908, OE9A030711, OE9A014768, OE9A109823, OE9A088370, OE9A077048, OE9A094303
Followed by: step 2

Step 2: Translocation of RCN1
Homologues of RCN1 [nucleoplasm] => Homologues of RCN1 [cytosol]
Followed by: step 3

Step 3: Formation of RCN:14-3-3 tetramer
2 Homologues of 14-3-3 (LOC_Os02g36974) + 2 Homologues of RCN1 => RCN:14-3-3 tetramer
Location: cytosol
Where:
  Homologues of 14-3-3 (LOC_Os02g36974) = any of OE9A016584, OE9A105013, OE9A003128, OE9A073591, OE9A040961, OE9A098528
  RCN:14-3-3 tetramer = complex of 2 Homologues of 14-3-3 (LOC_Os02g36974), 2 Homologues of RCN1
Followed by: step 4

Step 4: Translocation of RCN:14-3-3 tetramer
RCN:14-3-3 tetramer [cytosol] => RCN:14-3-3 tetramer [nucleoplasm]

Step 5: Expression of ABF1
Outputs: Homologues of ABF1
Location: nucleoplasm
Where:
  Homologues of ABF1 = any of OE9A041303, OE9A106234, OE9A059644, OE9A074094

Participating genes (20): OE9A003128, OE9A014768, OE9A016584, OE9A026972, OE9A030711, OE9A037908, OE9A040961, OE9A041303, OE9A048204, OE9A059644, OE9A073591, OE9A074094, OE9A077048, OE9A088370, OE9A094303, OE9A098528, OE9A099730, OE9A105013, OE9A106234, OE9A109823